Alternate Carbon Metabolism in Oceanicoccus sagamiensis NBRC 107125
Subsystem of EMBL GEMs Oceanicoccus sagamiensis NBRC 107125, a genome-scale metabolic model of Oceanicoccus sagamiensis NBRC 107125. It holds 69 reactions and 68 genes.
The model file names no subsystems; reactions are grouped by the subsystem or pathway that their identifiers have in BiGG, VMH, KEGG or MetaCyc, so a group may be only a fragment of its pathway.

1. 3-hydroxycinnamate hydroxylase, EC 1.14.13.127
   3-hydroxycinnamic acid + H+ + Nicotinamide adenine dinucleotide - reduced + O2 => 2,3-dihydroxicinnamic acid + H2O + Nicotinamide adenine dinucleotide  (cytosol)
   Genes: WP_085759910.1

2. 2,3-dihydroxycinnamate 1,2-dioxygenase, EC 1.13.11.16
   2,3-dihydroxicinnamic acid + O2 => H+ + 2-hydroxy-6-ketononatrienedioate  (cytosol)

3. 2-hydroxy-6-ketononotrienedioate hydrolase, EC 3.7.1.14
   H2O + 2-hydroxy-6-ketononatrienedioate => Fumarate + H+ + 2-Oxopent-4-enoate  (cytosol)
   Genes: WP_085757233.1

4. 2-oxopent-4-enoate hydratase, EC 4.2.1.80
   H2O + 2-Oxopent-4-enoate => 4-Hydroxy-2-oxopentanoate  (cytosol)
   Genes: WP_085757314.1

5. 4-hydroxy-2-oxopentanoate aldolase, EC 4.1.3.39
   4-Hydroxy-2-oxopentanoate => Acetaldehyde + Pyruvate  (cytosol)

6. Aldehyde dehydrogenase (acetaldehyde, NAD), EC 1.2.1.5
   Acetaldehyde + H2O + Nicotinamide adenine dinucleotide => Acetate + 2 H+ + Nicotinamide adenine dinucleotide - reduced  (cytosol)
   Genes: WP_085757189.1 or WP_085757212.1 or WP_085757235.1 or WP_085757922.1

7. Methylisocitrate lyase, EC 4.1.3.30
   Methylisocitrate <=> Pyruvate + Succinate  (cytosol)
   Genes: WP_085757440.1

8. 5-dehydro-D-gluconate reductase, EC 1.1.1.69
   5-Dehydro-D-gluconate + H+ + Nicotinamide adenine dinucleotide phosphate - reduced <=> D-Gluconate + Nicotinamide adenine dinucleotide phosphate  (cytosol)
   Genes: WP_085759414.1 or WP_085760459.1

9. Arabinose-5-phosphate isomerase, EC 5.3.1.13
   D-Ribulose 5-phosphate <=> D-Arabinose 5-phosphate  (cytosol)
   Genes: WP_085759028.1

10. N-acetylglucosamine-6-phosphate deacetylase, EC 3.5.1.25
   N-Acetyl-D-glucosamine 6-phosphate + H2O => Acetate + D-Glucosamine 6-phosphate  (cytosol)
   Genes: WP_085759271.1

11. Glucosamine-6-phosphate deaminase, EC 3.5.99.6
   D-Glucosamine 6-phosphate + H2O => D-Fructose 6-phosphate + Ammonium  (cytosol)
   Genes: WP_085759270.1

12. Alcohol dehydrogenase (methanol), EC 1.1.1.244
   Methanol + Nicotinamide adenine dinucleotide <=> Formaldehyde + H+ + Nicotinamide adenine dinucleotide - reduced  (cytosol)
   Genes: WP_085757442.1

13. Alcohol dehydrogenase (glycerol), EC 1.1.1.72
   D-Glyceraldehyde + H+ + Nicotinamide adenine dinucleotide - reduced <=> Glycerol + Nicotinamide adenine dinucleotide  (cytosol)
   Genes: WP_085757861.1 or WP_085757986.1 or WP_085760100.1

14. Glycerol kinase, EC 2.7.1.30
   ATP + Glycerol => ADP + Glycerol 3-phosphate + H+  (cytosol)
   Genes: WP_085757302.1

15. Glycerol-3-phosphate dehydrogenase (NADP), EC 1.1.1.94
   Glycerol 3-phosphate + Nicotinamide adenine dinucleotide phosphate <=> Dihydroxyacetone phosphate + H+ + Nicotinamide adenine dinucleotide phosphate - reduced  (cytosol)
   Genes: WP_085760318.1

16. Alcohol dehydrogenase (butanol), EC 1.1.1, 1.1.1.-
   Nicotinamide adenine dinucleotide + Butanol <=> Butanal + H+ + Nicotinamide adenine dinucleotide - reduced  (cytosol)
   Genes: WP_085757442.1 or WP_085757861.1 or WP_085759789.1

17. Aldehyde dehydrogenase (butanal, NAD)
   Butanal + H2O + Nicotinamide adenine dinucleotide => Butyrate (n-C4:0) + 2 H+ + Nicotinamide adenine dinucleotide - reduced  (cytosol)
   Genes: WP_085757189.1 or WP_085757235.1

18. Butyraldehyde:ferredoxin oxidoreductase
   Butanal + H2O + Ferredoxin (oxidized form 4:2) <=> Butyrate (n-C4:0) + 3 H+ + Ferredoxin (reduced form 4:2)  (cytosol)

19. 3-methyl-2-oxopentanoate dehydrogenase (ferredoxin)
   (S)-3-Methyl-2-oxopentanoate + Coenzyme A + Ferredoxin (oxidized form 4:2) <=> CO2 + H+ + 2-Methylbutanoyl-CoA + Ferredoxin (reduced form 4:2)  (cytosol)

20. Aldehyde dehydrogenase (phenylacetaldehyde, NAD), EC 1.2.1.5
   H2O + Nicotinamide adenine dinucleotide + Phenylacetaldehyde <=> 2 H+ + Nicotinamide adenine dinucleotide - reduced + Phenylacetic acid  (cytosol)
   Genes: WP_085757212.1

21. Phenylacetate-CoA ligase, EC 6.2.1.30
   ATP + Coenzyme A + Phenylacetic acid => AMP + Phenylacetyl-CoA + Diphosphate  (cytosol)
   Genes: WP_085757954.1 or WP_085758669.1

22. Ring 1,2-phenylacetyl-CoA epoxidase (NADPH)
   H+ + Nicotinamide adenine dinucleotide phosphate - reduced + O2 + Phenylacetyl-CoA => H2O + Nicotinamide adenine dinucleotide phosphate + Ring 1,2-epoxyphenylacetyl-CoA  (cytosol)

23. Ring 1,2-epoxyphenylacetyl-CoA isomerase (oxepin-CoA forming)
   Ring 1,2-epoxyphenylacetyl-CoA <=> 2-oxepin-2(3H)-ylideneacetyl-CoA  (cytosol)
   Genes: WP_085759633.1

24. Oxepin-CoA hydrolase/ 3-oxo-5,6-dehydrosuberyl-CoA semialdehyde dehydrogenase (NADP+)
   2-oxepin-2(3H)-ylideneacetyl-CoA + 2 H2O + Nicotinamide adenine dinucleotide phosphate => 3-oxo-5,6-dehydrosuberyl-CoA + 2 H+ + Nicotinamide adenine dinucleotide phosphate - reduced  (cytosol)
   Genes: WP_085759457.1

25. 3-oxo-5,6-dehydrosuberyl-CoA thiolase, EC 2.3.1.223
   3-oxo-5,6-dehydrosuberyl-CoA + Coenzyme A => 2,3-dehydroadipyl-CoA + Acetyl-CoA  (cytosol)

26. 2,3-dehydroadipyl-CoA hydratase, EC 4.2.1.17
   2,3-dehydroadipyl-CoA + H2O <=> (3S)-3-Hydroxyadipyl-CoA  (cytosol)
   Genes: WP_085759791.1

27. 3-hydroxyadipyl-CoA dehydrogenase (NAD+), EC 1.1.1.35
   (3S)-3-Hydroxyadipyl-CoA + Nicotinamide adenine dinucleotide <=> H+ + Nicotinamide adenine dinucleotide - reduced + 3-Oxoadipyl-CoA  (cytosol)
   Genes: WP_085759442.1

28. Allantoate amidohydrolase, EC 3.5.3.9
   Allantoate + 2 H+ + 2 H2O => CO2 + 2 Ammonium + (-)-Ureidoglycolate  (cytosol)
   Genes: WP_085759239.1

29. L-fucose isomerase, EC 5.3.1.3
   D Arabinose <=> D-Ribulose  (cytosol)
   Genes: WP_085756831.1

30. L-arabinose isomerase, EC 5.3.1.4
   L-Arabinose <=> L-Ribulose  (cytosol)

31. L-ribulokinase (L-ribulose), EC 2.7.1.16
   ATP + L-Ribulose => ADP + H+ + L-Ribulose 5-phosphate  (cytosol)

32. L-ribulose-phosphate 4-epimerase, EC 5.1.3.4
   L-Ribulose 5-phosphate <=> D-Xylulose 5-phosphate  (cytosol)
   Genes: WP_085759224.1

33. 3,5-cyclic-nucleotide phosphodiesterase
   H2O + Cyclic diguanosine monophosphate => H+ + 5-Phosphoguanylyl(3->5)guanosine  (cytosol)
   Genes: WP_085757135.1 or WP_085757217.1 or WP_085757321.1 or WP_085757329.1 or WP_085757625.1 or WP_085757814.1 or WP_085757853.1 or WP_085758690.1 or WP_085758829.1 or WP_085759992.1 or WP_085760480.1

34. Cytidine hydrolase, EC 3.2.2.8
   Cytidine + H2O => Cytosine + D-Ribose  (cytosol)

35. Ribokinase, EC 2.7.1.15
   ATP + D-Ribose => ADP + H+ + Alpha-D-Ribose 5-phosphate  (cytosol)
   Genes: WP_085757269.1

36. Deoxyribokinase, EC 2.7.1.15
   ATP + Deoxyribose => 2-Deoxy-D-ribose 5-phosphate + ADP + H+  (cytosol)
   Genes: WP_085757269.1

37. Deoxyribose-phosphate aldolase, EC 4.1.2.4
   2-Deoxy-D-ribose 5-phosphate => Acetaldehyde + Glyceraldehyde 3-phosphate  (cytosol)

38. D(-)-tartrate dehydratase, EC 4.2.1.81
   D-tartrate => H2O + Oxaloacetate  (cytosol)
   Genes: WP_085759648.1

39. 2-methylcitrate synthase, EC 2.3.3.5
   H2O + Oxaloacetate + Propanoyl-CoA => 2-Methylcitrate + Coenzyme A + H+  (cytosol)

40. 2-methylcitrate dehydratase, EC 4.2.1.79
   2-Methylcitrate => Cis-2-Methylaconitate + H2O  (cytosol)

41. 2-methylisocitrate dehydratase, EC 4.2.1.99
   Cis-2-Methylaconitate + H2O <=> Methylisocitrate  (cytosol)
   Genes: WP_085760116.1

42. Beta-fructofuranosidase, EC 3.2.1.26
   H2O + Sucrose 6-phosphate => D-Fructose + D-Glucose 6-phosphate  (cytosol)

43. Hexokinase (D-fructose:ATP), EC 2.7.1.4
   ATP + D-Fructose => ADP + D-Fructose 6-phosphate + H+  (cytosol)

44. Fructose-1-phosphate kinase, EC 2.7.1.56
   ATP + D-Fructose 1-phosphate => ADP + D-Fructose 1,6-bisphosphate + H+  (cytosol)

45. Hexokinase (D-mannose:ATP), EC 2.7.1.7
   ATP + D-Mannose => ADP + H+ + D-Mannose 6-phosphate  (cytosol)

46. Phosphomannomutase, EC 5.4.2.8
   D-Mannose 1-phosphate <=> D-Mannose 6-phosphate  (cytosol)
   Genes: WP_085758447.1 or WP_085758648.1

47. Lactaldehyde dehydrogenase, EC 1.2.1.22
   H2O + L-Lactaldehyde + Nicotinamide adenine dinucleotide => 2 H+ + L-Lactate + Nicotinamide adenine dinucleotide - reduced  (cytosol)
   Genes: WP_085757189.1 or WP_085757235.1 or WP_085757922.1 or WP_085759789.1 or WP_085760100.1

48. Lacaldehyde reductase (S-propane-1,2-diol forming), EC 1.1.1.77
   H+ + L-Lactaldehyde + Nicotinamide adenine dinucleotide - reduced <=> (S)-Propane-1,2-diol + Nicotinamide adenine dinucleotide  (cytosol)
   Genes: WP_085757861.1

49. Malate decarboxylating oxidoreductase (decarboxylating), EC 1.1.1.83
   D-Malate + Nicotinamide adenine dinucleotide => CO2 + Nicotinamide adenine dinucleotide - reduced + Pyruvate  (cytosol)
   Genes: WP_085757951.1

50. Methylmalonyl-CoA mutase
   Succinyl-CoA => (S)-Methylmalonyl-CoA  (cytosol)
   Genes: WP_085760281.1

51. Methylmalonyl-CoA decarboxylase, EC 4.1.1.9
   H+ + (S)-Methylmalonyl-CoA => CO2 + Propanoyl-CoA  (cytosol)

52. Phosphate acetyltransferase, EC 2.3.1.8
   Phosphate + Propanoyl-CoA => Coenzyme A + Propanoyl phosphate  (cytosol)

53. Propionate kinase, EC 2.7.2.15
   ADP + Propanoyl phosphate <=> ATP + Propionate (n-C3:0)  (cytosol)
   Genes: WP_085758498.1

54. Acetate-CoA ligase (ADP-forming), EC 6.2.1.13
   ATP + Coenzyme A + Propionate (n-C3:0) => ADP + Phosphate + Propanoyl-CoA  (cytosol)
   Genes: WP_085757599.1

55. Methylmalonyl-CoA epimerase, EC 5.1.99.1
   (R)-Methylmalonyl-CoA <=> (S)-Methylmalonyl-CoA  (cytosol)
   Genes: WP_085759838.1 or WP_085760282.1

56. Methylmalonyl-CoA mutase, EC 5.4.99.2
   Succinyl-CoA => (R)-Methylmalonyl-CoA  (cytosol)
   Genes: WP_085760281.1

57. Maltose trehalose isomerase, EC 5.4.99.16
   Trehalose <=> Maltose  (cytosol)
   Genes: WP_085757870.1

58. Phosphoglycolate phosphatase, EC 3.1.3.18
   2-Phosphoglycolate + H2O => Glycolate + Phosphate  (cytosol)
   Genes: WP_085758450.1 or WP_085759712.1 or WP_085760548.1

59. Glycolate oxidase
   Glycolate + Ubiquinone-8 => Glyoxylate + Ubiquinol-8  (cytosol)
   Genes: WP_085760010.1

60. Glycolate oxidase
   Glycolate + Menaquinone 8 => Glyoxylate + Menaquinol 8  (cytosol)
   Genes: WP_085760010.1

61. Glycolate oxidase
   2-Demethylmenaquinone 8 + Glycolate => 2-Demethylmenaquinol 8 + Glyoxylate  (cytosol)
   Genes: WP_085760010.1

62. Taurine dioxygenase, EC 1.14.11.17
   2-Oxoglutarate + O2 + Taurine => Aminoacetaldehyde + CO2 + H+ + Sulfite + Succinate  (cytosol)
   Genes: WP_085757334.1 or WP_085760541.1

63. UDPglucose 4-epimerase, EC 5.1.3.2
   UDPglucose <=> UDPgalactose  (cytosol)
   Genes: WP_085757980.1 or WP_085757993.1 or WP_085759115.1 or WP_085759703.1

64. Formyl-CoA Transferase, EC 2.8.3.16
   Formyl-CoA + Oxalate <=> Formate + Oxalyl-CoA  (cytosol)
   Genes: WP_085757194.1 or WP_085757451.1

65. Oxalyl-CoA decarboxylase, EC 4.1.1.8
   H+ + Oxalyl-CoA => CO2 + Formyl-CoA  (cytosol)

66. Gamma-glutamyl-gamma aminobutyric acid dehydrogenase, EC 1.2.1.-
   Gamma-glutamyl-gamma-butyraldehyde + H2O + Nicotinamide adenine dinucleotide phosphate <=> Gamma-glutamyl-gamma aminobutyric acid + 2 H+ + Nicotinamide adenine dinucleotide phosphate - reduced  (cytosol)
   Genes: WP_085757922.1

67. Gamma-glutamyl-gamma-aminobutyric acid hydrolase, EC 3.5.1.94
   Gamma-glutamyl-gamma aminobutyric acid + H2O => 4-Aminobutanoate + L-Glutamate  (cytosol)

68. Gamma glutamyl putrescine synthase, EC 6.3.1.11
   ATP + L-Glutamate + Putrescine => ADP + Gamma-glutamyl-putrescine + H+ + Phosphate  (cytosol)
   Genes: WP_085757171.1 or WP_085760152.1

69. Gamma glutamyl putrescine oxidase
   Gamma-glutamyl-putrescine + H2O + O2 => Gamma-glutamyl-gamma-butyraldehyde + Hydrogen peroxide + Ammonium  (cytosol)
   Genes: WP_085756762.1 or WP_085756955.1